NAD biosynthesis in Indioceanicola profundi SCSIO 08040

Genome GCF_003568845.1 (Alphaproteobacteria); 8 of 9 orthologous groups present.

- NadB, Aspartate oxidase (COG0029; EC 1.4.3.16): DOL89_RS15015 (WP_119679877.1, 545 aa)
  L-aspartate + O2 = iminosuccinate + H2O2
- NadA, Quinolinate synthase (COG0379; EC 2.5.1.72): DOL89_RS15010 (WP_119679876.1, 346 aa)
  iminosuccinate + dihydroxyacetone phosphate = quinolinate + phosphate + 2 H2O + H(+)
- NadC, Nicotinate-nucleotide pyrophosphorylase (COG0157; EC 2.4.2.19): DOL89_RS15020 (WP_119680462.1, 284 aa)
  nicotinate beta-D-ribonucleotide + CO2 + diphosphate = quinolinate + 5-phospho-alpha-D-ribose 1-diphosphate + 2 H(+)
- PncB, Nicotinate phosphoribosyltransferase (COG1488; EC 6.3.4.21): DOL89_RS07995 (WP_225889947.1, 406 aa)
  5-phospho-alpha-D-ribose 1-diphosphate + nicotinate + ATP + H2O = nicotinate beta-D-ribonucleotide + ADP + phosphate + diphosphate
- NadD, Nicotinate mononucleotide adenylyltransferase (COG1057; EC 2.7.7.18): DOL89_RS04400 (WP_119678040.1, 218 aa)
  nicotinate beta-D-ribonucleotide + ATP + H(+) = deamido-NAD(+) + diphosphate
- NadE, NAD+ synthase (COG0171; EC 6.3.1.5): DOL89_RS05345 (WP_205574647.1, 514 aa), DOL89_RS08875 (WP_119678820.1, 555 aa)
  deamido-NAD(+) + NH4(+) + ATP = AMP + diphosphate + NAD(+) + H(+)
- PncC, Nicotinamide mononucleotide deamidase (COG1546; EC 3.5.1.42): DOL89_RS05345 (WP_205574647.1, 514 aa), DOL89_RS06425 (WP_119678388.1, 166 aa)
  beta-nicotinamide D-ribonucleotide + H2O = nicotinate beta-D-ribonucleotide + NH4(+)
- NadR3, Ribosylnicotinamide kinase (COG3172; EC 2.7.1.22): DOL89_RS01735 (WP_119677601.1, 190 aa)
  beta-nicotinamide D-riboside + ATP = beta-nicotinamide D-ribonucleotide + ADP + H(+)
Not found in this genome: NadR (COG1056)
